# Degradation of flavonoids - Plantactinospora sp. BB1
KEGG pathway plat00946
Organism: Plantactinospora sp. BB1 (Prokaryotes > Bacteria > Actinomycetota > Plantactinospora)
The steps and any description are KEGG's general ones. This genome's genes are matched to them by orthology.
Class: Metabolism > Biosynthesis of other secondary metabolites

Reactions
  Daidzin => Daidzein. Daidzin + H2O <=> Daidzein + beta-D-Glucose (R13051, EC 3.2.1.21). Catalysed by beta-glucosidase: C6W10_15570, C6W10_25545, C6W10_25675, C6W10_32505, C6W10_35065; beta-glucosidase: C6W10_05785, C6W10_15520, C6W10_31560.
  Genistin => Genistein. Genistin + H2O <=> Genistein + beta-D-Glucose (R13052, EC 3.2.1.21). Catalysed by beta-glucosidase: C6W10_15570, C6W10_25545, C6W10_25675, C6W10_32505, C6W10_35065; beta-glucosidase: C6W10_05785, C6W10_15520, C6W10_31560.
  Rutin => Isoquercitrin. Rutin + H2O <=> Isoquercitrin + beta-L-Rhamnose (R13063, EC 3.2.1.40). Catalysed by alpha-L-rhamnosidase: C6W10_17395, C6W10_17400, C6W10_17425.
  Isoquercitrin => Quercetin. Isoquercitrin + H2O <=> Quercetin + beta-D-Glucose (R13065, EC 3.2.1.21). Catalysed by beta-glucosidase: C6W10_15570, C6W10_25545, C6W10_25675, C6W10_32505, C6W10_35065; beta-glucosidase: C6W10_05785, C6W10_15520, C6W10_31560.
  Naringin => Naringenin 7-O-beta-D-glucoside. Naringin + H2O <=> Naringenin 7-O-beta-D-glucoside + beta-L-Rhamnose (R13064, EC 3.2.1.40). Catalysed by alpha-L-rhamnosidase: C6W10_17395, C6W10_17400, C6W10_17425.
  Naringenin 7-O-beta-D-glucoside => Naringenin. Naringenin 7-O-beta-D-glucoside + H2O <=> Naringenin + beta-D-Glucose (R13081, EC 3.2.1.21). Catalysed by beta-glucosidase: C6W10_15570, C6W10_25545, C6W10_25675, C6W10_32505, C6W10_35065; beta-glucosidase: C6W10_05785, C6W10_15520, C6W10_31560.
